L-cysteine biosynthesis in Streptomyces kasugaensis

Class: Amino-acid biosynthesis. Proteins placed by automatic annotation (unreviewed entries).

Sub-pathway: L-cysteine from L-homocysteine and L-serine
Step 1 of 2: cystathionine beta-synthase (EC 4.2.1.22). Genes: EYS09_19025 (A0A4Q9HSW7)
  L-homocysteine + L-serine = L,L-cystathionine + H2O [RHEA:10112]
